Cell wall organisation > cutin and suberin > cutin polyester biosynthesis > lysophospholipase (BDG)
Citrus clementina, MapMan bin assignment (PLAZA 5.0)

Identifier: 21.9.5.1
Parent bin: Cell wall organisation > cutin and suberin > cutin polyester biosynthesis

Genes assigned to this bin (3):
- LOC18049209 (probable lysophospholipase BODYGUARD 3)
- LOC18043833 (probable lysophospholipase BODYGUARD 4)
- LOC18043832 (probable lysophospholipase BODYGUARD 4)
